A KEGG organism pathway
Organism: Marasmius oreades (fairy-ring mushroom) (Eukaryotes > Fungi > Basidiomycetes > Agaricomycetes)
Derived from the reference map by orthology, which does not show that the pathway is active here.

Reaction sequence 1:
(1) Pyruvate => (S)-2-Acetolactate. (S)-2-Acetolactate + CO2 <=> 2 Pyruvate (R00226, EC 2.2.1.6). Catalysed by acetolactate synthase I/II/III large subunit: ILV2 (66078961); acetolactate synthase I/III small subunit: E1B28_009931 (66079007).
(2) (S)-2-Acetolactate <=> 3-Hydroxy-3-methyl-2-oxobutanoic acid (R05071, EC 1.1.1.86). Catalysed by ketol-acid reductoisomerase: ILV5 (66080542).
(3) 3-Hydroxy-3-methyl-2-oxobutanoic acid <=> (R)-2,3-Dihydroxy-3-methylbutanoate. (R)-2,3-Dihydroxy-3-methylbutanoate + NADP+ <=> 3-Hydroxy-3-methyl-2-oxobutanoic acid + NADPH + H+ (R04440, EC 1.1.1.86). Catalysed by ketol-acid reductoisomerase: ILV5.
* Alternative to steps 2-3: (S)-2-Acetolactate => (R)-2,3-Dihydroxy-3-methylbutanoate. (R)-2,3-Dihydroxy-3-methylbutanoate + NADP+ <=> (S)-2-Acetolactate + NADPH + H+ (R04439, EC 1.1.1.86). Catalysed by ketol-acid reductoisomerase: ILV5.
(4) (R)-2,3-Dihydroxy-3-methylbutanoate => 3-Methyl-2-oxobutanoic acid. (R)-2,3-Dihydroxy-3-methylbutanoate <=> 3-Methyl-2-oxobutanoic acid + H2O (R04441, EC 4.2.1.9). Catalysed by dihydroxy-acid dehydratase: E1B28_000710 (66069786), E1B28_012400 (66081475).
(5) 3-Methyl-2-oxobutanoic acid => L-Valine. L-Valine + 2-Oxoglutarate <=> 3-Methyl-2-oxobutanoic acid + L-Glutamate (R01214, EC 2.6.1.42). Catalysed by branched-chain amino acid aminotransferase: E1B28_000188 (66069264), E1B28_001280 (66070356).
(6) New starting compound: 2-Oxobutanoate => (S)-2-Aceto-2-hydroxybutanoate. Pyruvate + 2-Oxobutanoate <=> (S)-2-Aceto-2-hydroxybutanoate + CO2 (R08648, EC 2.2.1.6). Catalysed by acetolactate synthase I/II/III large subunit: ILV2; acetolactate synthase I/III small subunit: E1B28_009931.
(7) (S)-2-Aceto-2-hydroxybutanoate <=> (R)-3-Hydroxy-3-methyl-2-oxopentanoate (R05069, EC 1.1.1.86). Catalysed by ketol-acid reductoisomerase: ILV5.
(8) (R)-3-Hydroxy-3-methyl-2-oxopentanoate <=> (R)-2,3-Dihydroxy-3-methylpentanoate. (R)-2,3-Dihydroxy-3-methylpentanoate + NADP+ <=> (R)-3-Hydroxy-3-methyl-2-oxopentanoate + NADPH + H+ (R05068, EC 1.1.1.86). Catalysed by ketol-acid reductoisomerase: ILV5.
(9) (R)-2,3-Dihydroxy-3-methylpentanoate => (S)-3-Methyl-2-oxopentanoic acid. (R)-2,3-Dihydroxy-3-methylpentanoate <=> (S)-3-Methyl-2-oxopentanoic acid + H2O (R05070, EC 4.2.1.9). Catalysed by dihydroxy-acid dehydratase: E1B28_000710, E1B28_012400.
(10) (S)-3-Methyl-2-oxopentanoic acid => L-Isoleucine. L-Isoleucine + 2-Oxoglutarate <=> (S)-3-Methyl-2-oxopentanoic acid + L-Glutamate (R02199, EC 2.6.1.42). Catalysed by branched-chain amino acid aminotransferase: E1B28_000188, E1B28_001280.

Reaction sequence 2:
(1) 3-Methyl-2-oxobutanoic acid + Acetyl-CoA => alpha-Isopropylmalate. alpha-Isopropylmalate + CoA <=> Acetyl-CoA + 3-Methyl-2-oxobutanoic acid + H2O (R01213, EC 2.3.3.13). Catalysed by 2-isopropylmalate synthase: E1B28_005877 (66074953), E1B28_009071 (66078147).
(2) alpha-Isopropylmalate <=> (2R,3S)-3-Isopropylmalate. alpha-Isopropylmalate <=> 2-Isopropylmaleate + H2O (R03968, EC 4.2.1.33). Catalysed by 3-isopropylmalate dehydratase: E1B28_004537 (66073613). Then: (2R,3S)-3-Isopropylmalate <=> 2-Isopropylmaleate + H2O (R04001, EC 4.2.1.33). Catalysed by 3-isopropylmalate dehydratase: E1B28_004537.
(3) (2R,3S)-3-Isopropylmalate => 4-Methyl-2-oxopentanoate. (2R,3S)-3-Isopropylmalate + NAD+ <=> (2S)-2-Isopropyl-3-oxosuccinate + NADH + H+ (R04426, EC 1.1.1.85). Catalysed by 3-isopropylmalate dehydrogenase: LEU2 (66073187). Then: 4-Methyl-2-oxopentanoate + CO2 <=> (2S)-2-Isopropyl-3-oxosuccinate (R01652). Non-enzymatic.

Further reactions:
* L-Threonine => 2-Oxobutanoate. L-Threonine <=> 2-Oxobutanoate + Ammonia (R00996, EC 4.3.1.19). Catalysed by threonine dehydratase: E1B28_000520 (66069596), E1B28_010362 (66079438); L-serine/L-threonine ammonia-lyase: E1B28_004714 (66073790).
* D-erythro-3-Methylmalate => 2-Oxobutanoate. 2-Oxobutanoate + CO2 + NADH + H+ <=> D-erythro-3-Methylmalate + NAD+ (R00994, EC 1.1.1.85). Catalysed by 3-isopropylmalate dehydrogenase: LEU2.
* L-Leucine <=> 4-Methyl-2-oxopentanoate. L-Leucine + 2-Oxoglutarate <=> 4-Methyl-2-oxopentanoate + L-Glutamate (R01090, EC 2.6.1.42). Catalysed by branched-chain amino acid aminotransferase: E1B28_000188, E1B28_001280.

Name of this pathway: Valine, leucine and isoleucine biosynthesis - Marasmius oreades (fairy-ring mushroom)
KEGG pathway more00290
Class: Metabolism > Amino acid metabolism

Modules complete in this genome:
* Valine/isoleucine biosynthesis, pyruvate => valine / 2-oxobutanoate => isoleucine (M00019)
* Isoleucine biosynthesis, threonine => 2-oxobutanoate => isoleucine (M00570)
* Leucine biosynthesis, 2-oxoisovalerate => 2-oxoisocaproate (M00432)
